A KEGG organism pathway
Organism: Dyella kyungheensis (Prokaryotes > Bacteria > other Gammaproteobacteria > Dyella)
The steps and any description are KEGG's general ones. This genome's genes are matched to them by orthology.
Only part of this genome's gene assignments is listed here.

Genes:
mraY (ACN9MB_18735): phospho-N-acetylmuramoyl-pentapeptide-transferase [K01000; EC 2.7.8.13]
alr (ACN9MB_06385): alanine racemase [K01775; EC 5.1.1.1]
ACN9MB_18740: UDP-N-acetylmuramoyl-tripeptide--D-alanyl-D-alanine ligase [K01929; EC 6.3.2.10]
murG (ACN9MB_18725): UDP-N-acetylglucosamine--N-acetylmuramyl-(pentapeptide) pyrophosphoryl-undecaprenol N-acetylglucosamine transferase [K02563; EC 2.4.1.227]

This pathway is Vancomycin resistance - Dyella kyungheensis.
KEGG pathway dky01502
Class: Human Diseases > Drug resistance: antimicrobial
